Alanine, aspartate and glutamate metabolism - Rattus norvegicus (rat)
KEGG pathway rno00250
Organism: Rattus norvegicus (rat) (Eukaryotes > Animals > Mammals > Rodents)
The steps and any description are KEGG's general ones. This genome's genes are matched to them by orthology.
Class: Metabolism > Amino acid metabolism

[GABA (gamma-Aminobutyrate) shunt (module M00027, complete in this genome)]
Step 1: L-Glutamate => 4-Aminobutanoate. L-Glutamate <=> 4-Aminobutanoate + CO2 (R00261, EC 4.1.1.15). Catalysed by glutamate decarboxylase: Gad1 (24379), Gad2 (24380).
Step 2: 4-Aminobutanoate <=> Succinate semialdehyde. 4-Aminobutanoate + 2-Oxoglutarate <=> Succinate semialdehyde + L-Glutamate (R01648, EC 2.6.1.19). Catalysed by 4-aminobutyrate aminotransferase / (S)-3-amino-2-methylpropionate transaminase: Abat (81632).
Step 3: Succinate semialdehyde => Succinate. Succinate semialdehyde + NAD+ + H2O <=> Succinate + NADH + H+ (R00713, EC 1.2.1.24). Catalysed by succinate-semialdehyde dehydrogenase: Aldh5a1 (291133).

[Further reactions]
L-Glutamate <=> Ammonia + 2-Oxoglutarate. L-Glutamate + NAD+ + H2O <=> 2-Oxoglutarate + Ammonia + NADH + H+ (R00243, EC 1.4.1.3). Catalysed by glutamate dehydrogenase (NAD(P)+): Glud1 (24399).
L-Glutamate <=> Ammonia + 2-Oxoglutarate. L-Glutamate + NADP+ + H2O <=> 2-Oxoglutarate + Ammonia + NADPH + H+ (R00248, EC 1.4.1.3). Catalysed by glutamate dehydrogenase (NAD(P)+): Glud1.
L-Glutamate => L-Glutamine. ATP + L-Glutamate + Ammonia <=> ADP + Orthophosphate + L-Glutamine (R00253, EC 6.3.1.2). Catalysed by glutamine synthetase: Glul (24957).
L-Glutamine => Ammonia + L-Glutamate. L-Glutamine + H2O <=> L-Glutamate + Ammonia (R00256, EC 3.5.1.2, 6.3.5.5). Catalysed by glutaminase: Gls2 (192268), Gls (24398); carbamoyl-phosphate synthase / aspartate carbamoyltransferase / dihydroorotase: Cad (24240).
Ammonia => Carbamoyl phosphate. 2 ATP + Ammonia + CO2 + H2O <=> 2 ADP + Orthophosphate + Carbamoyl phosphate (R00149, EC 6.3.4.16). Catalysed by carbamoyl-phosphate synthase (ammonia): Cps1 (497840).
L-Glutamine => Carbamoyl phosphate. 2 ATP + L-Glutamine + HCO3- + H2O <=> 2 ADP + Orthophosphate + L-Glutamate + Carbamoyl phosphate (R00575, EC 6.3.5.5). Catalysed by carbamoyl-phosphate synthase / aspartate carbamoyltransferase / dihydroorotase: Cad.
2-Oxoglutaramate => 2-Oxoglutarate. 2-Oxoglutaramate + H2O <=> 2-Oxoglutarate + Ammonia (R00269, EC 3.5.1.3). Catalysed by omega-amidase: Nit2 (288174).
L-Glutamine => D-Glucosamine 6-phosphate. L-Glutamine + D-Fructose 6-phosphate <=> L-Glutamate + D-Glucosamine 6-phosphate (R00768, EC 2.6.1.16). Catalysed by glutamine---fructose-6-phosphate transaminase (isomerizing): Gfpt1 (297417), Gfpt2 (360518).
L-Glutamine => 5-Phosphoribosylamine. 5-Phosphoribosylamine + Diphosphate + L-Glutamate <=> L-Glutamine + 5-Phospho-alpha-D-ribose 1-diphosphate + H2O (R01072, EC 2.4.2.14). Catalysed by amidophosphoribosyltransferase: Ppat (117544).
(S)-1-Pyrroline-5-carboxylate <=> L-Glutamate. (S)-1-Pyrroline-5-carboxylate + NAD+ + 2 H2O <=> L-Glutamate + NADH + H+ (R00707, EC 1.2.1.88). Catalysed by 1-pyrroline-5-carboxylate dehydrogenase: Aldh4a1 (641316).
(S)-1-Pyrroline-5-carboxylate <=> L-Glutamate. (S)-1-Pyrroline-5-carboxylate + NADP+ + 2 H2O <=> L-Glutamate + NADPH + H+ (R00708, EC 1.2.1.88). Catalysed by 1-pyrroline-5-carboxylate dehydrogenase: Aldh4a1.
Citrate => beta-Citryl-L-glutamate. ATP + Citrate + L-Glutamate <=> ADP + Orthophosphate + beta-Citryl-L-glutamate (R10677, EC 6.3.1.17). Catalysed by beta-citrylglutamate/N-acetylaspartylglutamate synthase: Rimklbl1 (100362344), Rimklb (362428).
L-Alanine <=> Pyruvate. L-Alanine + 2-Oxoglutarate <=> Pyruvate + L-Glutamate (R00258, EC 2.6.1.2). Catalysed by alanine transaminase: Gpt2 (307759), Gpt (81670).
L-Alanine => Pyruvate. L-Alanine + Glyoxylate <=> Pyruvate + Glycine (R00369, EC 2.6.1.44). Catalysed by alanine-glyoxylate transaminase / (R)-3-amino-2-methylpropionate-pyruvate transaminase: Agxt2 (83784); alanine-glyoxylate transaminase / serine-glyoxylate transaminase / serine-pyruvate transaminase: Agxt (24792).
2-Oxosuccinamate => Oxaloacetate. 2-Oxosuccinamate + H2O <=> Oxaloacetate + Ammonia (R00348, EC 3.5.1.3). Catalysed by omega-amidase: Nit2.
L-Aspartate <=> Oxaloacetate. L-Aspartate + 2-Oxoglutarate <=> Oxaloacetate + L-Glutamate (R00355, EC 2.6.1.1). Catalysed by aspartate aminotransferase, cytoplasmic: Got1 (24401), Got1l1 (306540); aspartate aminotransferase, mitochondrial: Got2 (25721).
L-Aspartate => Oxaloacetate. L-Aspartate + H2O + Oxygen <=> Oxaloacetate + Ammonia + Hydrogen peroxide (R00357, EC 1.4.3.2). Catalysed by L-amino-acid oxidase: Il4i1 (100360621), 4930438A08Rikl (287305), Lao1 (298483).
D-Aspartate => Oxaloacetate. D-Aspartate + H2O + Oxygen <=> Oxaloacetate + Ammonia + Hydrogen peroxide (R00359, EC 1.4.3.1). Catalysed by D-aspartate oxidase: Ddo (685325).
L-Asparagine => L-Aspartate. L-Asparagine + H2O <=> L-Aspartate + Ammonia (R00485, EC 3.5.1.1). Catalysed by L-asparaginase / beta-aspartyl-peptidase: Asrgl1 (246307).
L-Aspartate => N-Acetyl-L-aspartate. Acetyl-CoA + L-Aspartate <=> CoA + N-Acetyl-L-aspartate (R00487, EC 2.3.1.17). Catalysed by aspartate N-acetyltransferase: Nat8l (289727).
N-Acetyl-L-aspartate => L-Aspartate. N-Acetyl-L-aspartate + H2O <=> Acetate + L-Aspartate (R00488, EC 3.5.1.15). Catalysed by aspartoacylase: Aspa (79251).
L-Aspartate <=> L-Asparagine. ATP + L-Aspartate + L-Glutamine + H2O <=> AMP + Diphosphate + L-Asparagine + L-Glutamate (R00578, EC 6.3.5.4). Catalysed by asparagine synthase (glutamine-hydrolysing): Asns (25612).
L-Aspartate => N6-(1,2-Dicarboxyethyl)-AMP. GTP + IMP + L-Aspartate <=> GDP + Orthophosphate + N6-(1,2-Dicarboxyethyl)-AMP (R01135, EC 6.3.4.4). Catalysed by adenylosuccinate synthase: Adss2 (289276), Adss1 (684425).
N6-(1,2-Dicarboxyethyl)-AMP => Fumarate. N6-(1,2-Dicarboxyethyl)-AMP <=> Fumarate + AMP (R01083, EC 4.3.2.2). Catalysed by adenylosuccinate lyase: Adsl (315150).
L-Aspartate => N-Carbamoyl-L-aspartate. Carbamoyl phosphate + L-Aspartate <=> Orthophosphate + N-Carbamoyl-L-aspartate (R01397, EC 2.1.3.2). Catalysed by carbamoyl-phosphate synthase / aspartate carbamoyltransferase / dihydroorotase: Cad.
L-Aspartate => N-(L-Arginino)succinate. ATP + L-Citrulline + L-Aspartate <=> AMP + Diphosphate + N-(L-Arginino)succinate (R01954, EC 6.3.4.5). Catalysed by argininosuccinate synthase: Ass1 (25698).
N-(L-Arginino)succinate => Fumarate. N-(L-Arginino)succinate <=> Fumarate + L-Arginine (R01086, EC 4.3.2.1). Catalysed by argininosuccinate lyase: Asl (59085).
N-Acetyl-L-aspartate => N-Acetylaspartylglutamate. ATP + N-Acetyl-L-aspartate + L-Glutamate <=> ADP + Orthophosphate + N-Acetylaspartylglutamate (R10678, EC 6.3.2.41, 6.3.2.42). Catalysed by beta-citrylglutamate/N-acetylaspartylglutamate synthase: Rimklbl1, Rimklb; N-acetylaspartylglutamate/N-acetylaspartylglutamylglutamate synthase: Rimkla (313553).
N-Acetylaspartylglutamate => N-Acetyl-L-aspartate. N-Acetylaspartylglutamate + H2O <=> N-Acetyl-L-aspartate + L-Glutamate (R10687, EC 3.4.17.21). Catalysed by glutamate carboxypeptidase II (folate hydrolase 1): Folh1 (85309).
N-Acetylaspartylglutamate => N-Acetylaspartylglutamylglutamate. ATP + N-Acetylaspartylglutamate + L-Glutamate <=> ADP + Orthophosphate + N-Acetylaspartylglutamylglutamate (R10693, EC 6.3.2.42). Catalysed by N-acetylaspartylglutamate/N-acetylaspartylglutamylglutamate synthase: Rimkla.
N-Acetylaspartylglutamylglutamate => N-Acetylaspartylglutamate. N-Acetylaspartylglutamylglutamate + H2O <=> N-Acetylaspartylglutamate + L-Glutamate (R10688, EC 3.4.17.21). Catalysed by glutamate carboxypeptidase II (folate hydrolase 1): Folh1.

[Compounds on the reference map, across all species]
Ammonia; Pyruvate; L-Glutamate; 2-Oxoglutarate; Oxaloacetate; L-Alanine; Succinate; L-Aspartate; L-Glutamine; Fumarate; L-Asparagine; Citrate; Carbamoyl phosphate; Succinate semialdehyde; 4-Aminobutanoate; D-Glucosamine 6-phosphate; D-Aspartate; N-Carbamoyl-L-aspartate; 2-Oxoglutaramate; N-Acetyl-L-aspartate; 2-Oxosuccinamate; 5-Phosphoribosylamine; N-(L-Arginino)succinate; N6-(1,2-Dicarboxyethyl)-AMP; (S)-1-Pyrroline-5-carboxylate; N-Acetylaspartylglutamate; beta-Citryl-L-glutamate; N-Acetylaspartylglutamylglutamate

[Modules complete in this genome]
GABA (gamma-Aminobutyrate) shunt (M00027)

[Related pathways]
Glycolysis / Gluconeogenesis; Citrate cycle (TCA cycle); Arginine biosynthesis; Purine metabolism; Pyrimidine metabolism; Glycine, serine and threonine metabolism; Arginine and proline metabolism; Histidine metabolism; beta-Alanine metabolism; D-Amino acid metabolism; Glutathione metabolism; Amino sugar and nucleotide sugar metabolism; Pyruvate metabolism; Glyoxylate and dicarboxylate metabolism; Butanoate metabolism; Nicotinate and nicotinamide metabolism; Pantothenate and CoA biosynthesis; Porphyrin metabolism; Nitrogen metabolism

[References]
Nishizuka Y et al. [Cellular Functions and Metabolic Maps] (In Japanese) Tokyo Kagaku Dojin (1997)
Wu G. Intestinal mucosal amino acid catabolism. J Nutr 128:1249-52 (1998) PMID:9687539
